A KEGG organism pathway
Organism: Paenibacillus sp. JDR-2 (Prokaryotes > Bacteria > Bacilli > Paenibacillus)
Projected from a reference pathway through KEGG orthologs, so not all of it need apply to this organism.

[Interactions and regulation (reference wiring, genes placed by orthology)]
  Orthophosphate is linked to Pjdr2_1502 [phoR]/Pjdr2_2126 [phoR] (relation type not given).
  Pjdr2_1502 [phoR]/Pjdr2_2126 [phoR] activates Pjdr2_4775 [phoB1] group (Pjdr2_4775 [phoB1], Pjdr2_1503 [phoB1], Pjdr2_5887 [phoB1], Pjdr2_3188 [phoB1], Pjdr2_3257 [phoB1], Pjdr2_4968 [phoB1]) by phosphorylation.
  Pjdr2_4775 [phoB1] group induces expression of Pjdr2_1059 [ALP].
  Nitrate/Nitrite is linked to Pjdr2_1381 [narQ] (relation type not given).
  Pjdr2_1032 [comP] activates Pjdr2_1033 [comA] by phosphorylation.
  Pjdr2_5773 [degS] activates Pjdr2_5772 [degU] by phosphorylation.
  Potassium cation activates Pjdr2_5993 [kdpD].
  Bacitracin/Ramoplanin A2/Vancomycin is linked to Pjdr2_1106 [liaS]/Pjdr2_4786 [liaS] (relation type not given).
  Pjdr2_1106 [liaS]/Pjdr2_4786 [liaS] activates Pjdr2_1107 [liaR]/Pjdr2_4785 [liaR] by phosphorylation.
  Pjdr2_1107 [liaR]/Pjdr2_4785 [liaR] induces expression of Pjdr2_1106 [liaS]/Pjdr2_4786 [liaS] and Pjdr2_1107 [liaR]/Pjdr2_4785 [liaR].
  Pjdr2_0718 [desK] activates Pjdr2_0719 [desR] by phosphorylation.
  Oxygen is linked to Pjdr2_2368 [resE] (relation type not given).
  Pjdr2_2368 [resE] activates Pjdr2_2367 [resD]/Pjdr2_3099 [resD] by phosphorylation.
  Pjdr2_2367 [resD]/Pjdr2_3099 [resD] induces expression of Pjdr2_4858 [COX15].
  Pjdr2_6254 [vicK] activates Pjdr2_6255 [vicR] by phosphorylation.
  Oxygen is linked to Pjdr2_5247 [nreB] (relation type not given).
  Pjdr2_5247 [nreB] activates Pjdr2_5248 [nreC] by phosphorylation.
  Pjdr2_5248 [nreC] induces expression of Pjdr2_5249 [nreA], Pjdr2_5247 [nreB] and Pjdr2_5248 [nreC].
  Pjdr2_6050 [braS] activates Pjdr2_6049 [braR] by phosphorylation.
  Pjdr2_6049 [braR] induces expression of Pjdr2_6052 [bceA] and Pjdr2_6051 [bceB].
  The complex of Pjdr2_6151 [cheA]/Pjdr2_1827 [cheA]/Pjdr2_3432 [cheA] + Pjdr2_1377 [mcp] group (Pjdr2_1377 [mcp], Pjdr2_2510 [mcp], Pjdr2_0535 [mcp], Pjdr2_1187 [mcp], Pjdr2_4339 [mcp], Pjdr2_4372 [mcp], Pjdr2_5575 [mcp], Pjdr2_5911 [mcp]) + Pjdr2_3431 [cheW] activates Pjdr2_3442 [cheY] and Pjdr2_3433 [cheB] by phosphorylation.
  Pjdr2_3433 [cheB] inhibits Pjdr2_1377 [mcp] group by demethylation.
  Pjdr2_6150 [cheR]/Pjdr2_2413 [cheR]/Pjdr2_1828 [cheR] activates Pjdr2_1377 [mcp] group by methylation.
  Pjdr2_3221 [vanSB]/Pjdr2_3100 [vanSB] activates Pjdr2_3220 [vanRB] by phosphorylation.
  Pjdr2_3220 [vanRB] induces expression of Pjdr2_5612 [vanT], Pjdr2_6024 [vanY]/Pjdr2_5893 [vanY], Pjdr2_3361 [vanW] and Pjdr2_5611 [vanXY].
  Pjdr2_2639 [arlS] activates Pjdr2_2638 [arlR] by phosphorylation.
  Pjdr2_3200 [kinB]/Pjdr2_2180 [kinB]/Pjdr2_0989 [kinB] activates Pjdr2_0138 [spo0F] by phosphorylation.
  Pjdr2_0138 [spo0F] activates Pjdr2_4410 [spo0B] by phosphorylation.
  Pjdr2_4410 [spo0B] activates Pjdr2_2318 [spo0A] by phosphorylation.
  Pjdr2_6042 [kinA]/Pjdr2_1344 [kinA] activates Pjdr2_0138 [spo0F] by phosphorylation.
  Pjdr2_6149 [kinE] group (Pjdr2_6149 [kinE], Pjdr2_5944 [kinE], Pjdr2_3177 [kinE], Pjdr2_1500 [kinE]) activates Pjdr2_0138 [spo0F] and Pjdr2_2318 [spo0A] by phosphorylation.
  L-Glutamine is linked to Pjdr2_2878 [glnK] (relation type not given).
  Pjdr2_2878 [glnK] activates Pjdr2_2879 [glnL] by phosphorylation.
  Pjdr2_2879 [glnL] induces expression of Pjdr2_4717 [glsA].
  Pjdr2_2022 [yesM] group (Pjdr2_2022 [yesM], Pjdr2_1319 [yesM], Pjdr2_3537 [yesM], Pjdr2_0894 [yesM], Pjdr2_1932 [yesM], Pjdr2_5331 [yesM], Pjdr2_5081 [yesM], Pjdr2_5583 [yesM], Pjdr2_4128 [yesM], Pjdr2_0665 [yesM], Pjdr2_4059 [yesM], Pjdr2_1766 [yesM], Pjdr2_5438 [yesM], Pjdr2_5531 [yesM], Pjdr2_5592 [yesM], Pjdr2_5318 [yesM], Pjdr2_5241 [yesM], Pjdr2_5270 [yesM], Pjdr2_5621 [yesM], Pjdr2_6207 [yesM], Pjdr2_6240 [yesM], Pjdr2_5959 [yesM], Pjdr2_5045 [yesM], Pjdr2_2979 [yesM], Pjdr2_5061 [yesM], Pjdr2_5067 [yesM], Pjdr2_5103 [yesM], Pjdr2_3611 [yesM], Pjdr2_3635 [yesM], Pjdr2_2534 [yesM], Pjdr2_2547 [yesM], Pjdr2_2559 [yesM], Pjdr2_2575 [yesM], Pjdr2_3681 [yesM], Pjdr2_3688 [yesM], Pjdr2_3706 [yesM], Pjdr2_3728 [yesM], Pjdr2_4269 [yesM], Pjdr2_4276 [yesM], Pjdr2_4333 [yesM], Pjdr2_4380 [yesM], Pjdr2_3835 [yesM], Pjdr2_4040 [yesM], Pjdr2_4735 [yesM], Pjdr2_4229 [yesM], Pjdr2_4289 [yesM], Pjdr2_4078 [yesM], Pjdr2_4646 [yesM], Pjdr2_4700 [yesM], Pjdr2_3596 [yesM], Pjdr2_0820 [yesM], Pjdr2_0841 [yesM], Pjdr2_0430 [yesM], Pjdr2_0387 [yesM], Pjdr2_0742 [yesM], Pjdr2_0777 [yesM], Pjdr2_0269 [yesM], Pjdr2_0906 [yesM], Pjdr2_1761 [yesM], Pjdr2_0948 [yesM], Pjdr2_0954 [yesM], Pjdr2_0726 [yesM], Pjdr2_0675 [yesM], Pjdr2_0689 [yesM], Pjdr2_1668 [yesM], Pjdr2_0189 [yesM], Pjdr2_0198 [yesM], Pjdr2_1294 [yesM], Pjdr2_1445 [yesM], Pjdr2_1458 [yesM], Pjdr2_1989 [yesM], Pjdr2_1677 [yesM], Pjdr2_1939 [yesM], Pjdr2_0966 [yesM], Pjdr2_1156 [yesM], Pjdr2_1158 [yesM], Pjdr2_1333 [yesM], Pjdr2_2064 [yesM]) activates Pjdr2_5582 [yesN] group (Pjdr2_5582 [yesN], Pjdr2_0666 [yesN], Pjdr2_1933 [yesN], Pjdr2_5437 [yesN], Pjdr2_5530 [yesN], Pjdr2_5240 [yesN], Pjdr2_5593 [yesN], Pjdr2_5317 [yesN], Pjdr2_5319 [yesN], Pjdr2_5257 [yesN], Pjdr2_5269 [yesN], Pjdr2_5620 [yesN], Pjdr2_5332 [yesN], Pjdr2_6203 [yesN], Pjdr2_6239 [yesN], Pjdr2_5958 [yesN], Pjdr2_5082 [yesN], Pjdr2_5044 [yesN], Pjdr2_2980 [yesN], Pjdr2_5060 [yesN], Pjdr2_5068 [yesN], Pjdr2_5102 [yesN], Pjdr2_3610 [yesN], Pjdr2_3634 [yesN], Pjdr2_2535 [yesN], Pjdr2_2546 [yesN], Pjdr2_2558 [yesN], Pjdr2_2574 [yesN], Pjdr2_3682 [yesN], Pjdr2_3687 [yesN], Pjdr2_3705 [yesN], Pjdr2_3727 [yesN], Pjdr2_4157 [yesN], Pjdr2_4218 [yesN], Pjdr2_4254 [yesN], Pjdr2_4268 [yesN], Pjdr2_4275 [yesN], Pjdr2_4334 [yesN], Pjdr2_4381 [yesN], Pjdr2_3834 [yesN], Pjdr2_4039 [yesN], Pjdr2_4058 [yesN], Pjdr2_4129 [yesN], Pjdr2_4184 [yesN], Pjdr2_4734 [yesN], Pjdr2_4228 [yesN], Pjdr2_4288 [yesN], Pjdr2_4077 [yesN], Pjdr2_4645 [yesN], Pjdr2_4701 [yesN], Pjdr2_3536 [yesN], Pjdr2_3595 [yesN], Pjdr2_0819 [yesN], Pjdr2_0842 [yesN], Pjdr2_0388 [yesN], Pjdr2_0431 [yesN], Pjdr2_0743 [yesN], Pjdr2_0776 [yesN], Pjdr2_0268 [yesN], Pjdr2_1726 [yesN], Pjdr2_0895 [yesN], Pjdr2_0905 [yesN], Pjdr2_1760 [yesN], Pjdr2_1767 [yesN], Pjdr2_0947 [yesN], Pjdr2_0955 [yesN], Pjdr2_0727 [yesN], Pjdr2_0676 [yesN], Pjdr2_0688 [yesN], Pjdr2_1154 [yesN], Pjdr2_1667 [yesN], Pjdr2_1854 [yesN], Pjdr2_0190 [yesN], Pjdr2_0199 [yesN], Pjdr2_1295 [yesN], Pjdr2_1444 [yesN], Pjdr2_1459 [yesN], Pjdr2_1990 [yesN], Pjdr2_2003 [yesN], Pjdr2_1678 [yesN], Pjdr2_1684 [yesN], Pjdr2_1940 [yesN], Pjdr2_0967 [yesN], Pjdr2_0975 [yesN], Pjdr2_2072 [yesN], Pjdr2_1159 [yesN], Pjdr2_1318 [yesN], Pjdr2_1334 [yesN], Pjdr2_1341 [yesN], Pjdr2_1485 [yesN], Pjdr2_2023 [yesN], Pjdr2_2065 [yesN]) by phosphorylation.
  Pjdr2_5766 [flgM] inhibits Pjdr2_3426 [fliA].

[Genes]
  Pjdr2_1502: PAS/PAC sensor signal transduction histidine kinase [K07636; EC 2.7.13.3]
  Pjdr2_2126: histidine kinase [K07636; EC 2.7.13.3]
  Pjdr2_4775: two component transcriptional regulator, winged helix family [K07658]
  Pjdr2_1503: two component transcriptional regulator, winged helix family [K07658]
  Pjdr2_5887: putative two component transcriptional regulator, winged helix family [K07658]
  Pjdr2_3188: two component transcriptional regulator, winged helix family [K07658]
  Pjdr2_3257: two component transcriptional regulator, winged helix family [K07658]
  Pjdr2_4968: two component transcriptional regulator, winged helix family [K07658]
  Pjdr2_1059: Alkaline phosphatase [K01077; EC 3.1.3.1]
  Pjdr2_1815: phosphate binding protein [K02040]
  Pjdr2_4847: phosphate binding protein [K02040]
  Pjdr2_5635: peptidase S1 and S6 chymotrypsin/Hap [K04771; EC 3.4.21.107]
  Pjdr2_6249: peptidase S1 and S6 chymotrypsin/Hap [K04771; EC 3.4.21.107]
  Pjdr2_5724: peptidase S1 and S6 chymotrypsin/Hap [K04771; EC 3.4.21.107]
  Pjdr2_4783: HtrA2 peptidase [K04771; EC 3.4.21.107]
  Pjdr2_0798: peptidase S1 and S6 chymotrypsin/Hap [K04771; EC 3.4.21.107]
  Pjdr2_1276: copper amine oxidase domain protein [K04771; EC 3.4.21.107]
  Pjdr2_5759: flagellin domain protein [K02406]
  Pjdr2_3426: RNA polymerase, sigma 28 subunit, FliA/WhiG [K02405]
  Pjdr2_0111: MotA/TolQ/ExbB proton channel [K02556]
  Pjdr2_5993: osmosensitive K channel signal transduction histidine kinase, sensor subunit KdpD [K07646; EC 2.7.13.3]
  Pjdr2_5990: potassium-transporting ATPase, A subunit [K01546]
  Pjdr2_5991: K+-transporting ATPase, B subunit [K01547; EC 7.2.2.6]
  Pjdr2_5992: potassium-transporting ATPase, C subunit [K01548]
  Pjdr2_2368: histidine kinase [K07651; EC 2.7.13.3]
  Pjdr2_2367: two component transcriptional regulator, winged helix family [K07775]
  Pjdr2_3099: two component transcriptional regulator, winged helix family [K07775]
  Pjdr2_4858: cytochrome oxidase assembly [K02259; EC 1.17.99.9]
  Pjdr2_6254: PAS/PAC sensor signal transduction histidine kinase [K07652; EC 2.7.13.3]
  Pjdr2_6255: two component transcriptional regulator, winged helix family [K07668]
  Pjdr2_4782: two component transcriptional regulator, winged helix family [K07669]
  Pjdr2_0001: chromosomal replication initiator protein DnaA [K02313]
  Pjdr2_0498: histidine kinase [K10681; EC 2.7.13.3]
  Pjdr2_6052: ABC transporter related [K11631]
  Pjdr2_6051: protein of unknown function DUF214 [K11632]
  Pjdr2_6050: histidine kinase [K19081; EC 2.7.13.3]
  Pjdr2_6049: two component transcriptional regulator, winged helix family [K19082]
  Pjdr2_4027: protein of unknown function DUF470 [K14205; EC 2.3.2.3]
  Pjdr2_6092: protein of unknown function DUF214 [K11636]
  Pjdr2_3221: histidine kinase [K18345; EC 2.7.13.3]
  Pjdr2_3100: histidine kinase [K18345; EC 2.7.13.3]
  Pjdr2_3220: two component transcriptional regulator, winged helix family [K18344]
  Pjdr2_6024: Serine-type D-Ala-D-Ala carboxypeptidase [K07260; EC 3.4.17.14]
  Pjdr2_5893: peptidase M15B and M15C DD-carboxypeptidase VanY/endolysin [K07260; EC 3.4.17.14]
  Pjdr2_3361: VanW family protein [K18346]
  Pjdr2_5611: peptidase M15B and M15C DD-carboxypeptidase VanY/endolysin [K18866; EC 3.4.13.22, 3.4.17.14]
  Pjdr2_5612: hypothetical protein [K18348; EC 5.1.1.18, 5.1.1.1]
  Pjdr2_2639: histidine kinase [K18940; EC 2.7.13.3]
  Pjdr2_2638: two component transcriptional regulator, winged helix family [K18941]
  Pjdr2_6042: PAS/PAC sensor signal transduction histidine kinase [K02491; EC 2.7.13.3]
  Pjdr2_1344: signal transduction histidine kinase, nitrogen specific, NtrB [K02491; EC 2.7.13.3]
  Pjdr2_3200: histidine kinase [K07697; EC 2.7.13.3]
  Pjdr2_2180: histidine kinase [K07697; EC 2.7.13.3]
  Pjdr2_0989: histidine kinase [K07697; EC 2.7.13.3]
  Pjdr2_5000: kinase-associated protein B [K06347]
  Pjdr2_6149: multi-sensor signal transduction histidine kinase [K13533; EC 2.7.13.3]
  Pjdr2_5944: PAS/PAC sensor signal transduction histidine kinase [K13533; EC 2.7.13.3]
  Pjdr2_3177: PAS/PAC sensor signal transduction histidine kinase [K13533; EC 2.7.13.3]
  Pjdr2_1500: PAS/PAC sensor signal transduction histidine kinase [K13533; EC 2.7.13.3]
  Pjdr2_0138: response regulator receiver protein [K02490]
  Pjdr2_4410: hypothetical protein [K06375; EC 2.7.-.-]
  Pjdr2_2318: sporulation transcriptional activator Spo0A [K07699]
  Pjdr2_5002: Malate dehydrogenase (oxaloacetate-decarboxylating) [K00027; EC 1.1.1.38]
  Pjdr2_1574: Accessory gene regulator B [K07813]
  Pjdr2_1381: histidine kinase [K07674; EC 2.7.13.3]
  Pjdr2_5760: carbon storage regulator, CsrA [K03563]
  Pjdr2_1032: histidine kinase [K07680; EC 2.7.13.3]
  Pjdr2_1033: two component transcriptional regulator, LuxR family [K07691]
  Pjdr2_5773: Histidine kinase [K07777; EC 2.7.13.3]
  Pjdr2_5772: two component transcriptional regulator, LuxR family [K07692]
  Pjdr2_0718: histidine kinase [K07778; EC 2.7.13.3]
  Pjdr2_0719: two component transcriptional regulator, LuxR family [K07693]
  Pjdr2_1106: histidine kinase [K11617; EC 2.7.13.3]
  Pjdr2_4786: histidine kinase [K11617; EC 2.7.13.3]
  Pjdr2_1107: two component transcriptional regulator, LuxR family [K11618]
  Pjdr2_4785: two component transcriptional regulator, LuxR family [K11618]
  Pjdr2_4787: membrane protein-like protein [K11622]
  Pjdr2_5247: PAS/PAC sensor signal transduction histidine kinase [K07683; EC 2.7.13.3]
  Pjdr2_5248: two component transcriptional regulator, LuxR family [K07696]
  Pjdr2_5249: hypothetical protein [K10851]
  Pjdr2_1240: type II secretion system protein E [K02283; EC 7.4.2.8]
  Pjdr2_1078: type II secretion system protein E [K02283; EC 7.4.2.8]
  Pjdr2_1241: type II secretion system protein [K12510]
  Pjdr2_1242: type II secretion system protein [K12511]
  Pjdr2_2619: glutamine synthetase, type I [K01915; EC 6.3.1.2]
  Pjdr2_4778: glutamine synthetase, type I [K01915; EC 6.3.1.2]
  Pjdr2_2766: acetyl-CoA acetyltransferase [K00626; EC 2.3.1.9]
  Pjdr2_2101: hypothetical protein [K02650]
  Pjdr2_6150: MCP methyltransferase, CheR-type [K00575; EC 2.1.1.80]
  Pjdr2_2413: MCP methyltransferase, CheR-type [K00575; EC 2.1.1.80]
  Pjdr2_1828: MCP methyltransferase, CheR-type [K00575; EC 2.1.1.80]
  Pjdr2_1377: methyl-accepting chemotaxis sensory transducer [K03406]
  Pjdr2_2510: methyl-accepting chemotaxis sensory transducer [K03406]
  Pjdr2_0535: methyl-accepting chemotaxis sensory transducer [K03406]
  Pjdr2_1187: methyl-accepting chemotaxis sensory transducer [K03406]
  Pjdr2_4339: methyl-accepting chemotaxis sensory transducer [K03406]
  Pjdr2_4372: methyl-accepting chemotaxis sensory transducer [K03406]
  Pjdr2_5575: methyl-accepting chemotaxis sensory transducer [K03406]
  Pjdr2_5911: methyl-accepting chemotaxis sensory transducer [K03406]
  Pjdr2_3431: CheW protein [K03408]
  Pjdr2_6151: GAF sensor hybrid histidine kinase [K03407; EC 2.7.13.3]
  Pjdr2_1827: GAF sensor hybrid histidine kinase [K03407; EC 2.7.13.3]
  Pjdr2_3432: CheA signal transduction histidine kinase [K03407; EC 2.7.13.3]
  Pjdr2_3442: response regulator receiver protein [K03413]
  Pjdr2_3433: response regulator receiver modulated CheB methylesterase [K03412; EC 3.1.1.61, 3.5.1.44]
  Pjdr2_5494: putative transcriptional regulator, Crp/Fnr family [K10914]
  Pjdr2_2878: histidine kinase [K07717; EC 2.7.13.3]
  Pjdr2_2879: response regulator receiver protein [K07719]
  Pjdr2_4717: Glutaminase [K01425; EC 3.5.1.2]
  Pjdr2_2022: histidine kinase [K07718; EC 2.7.13.3]
  Pjdr2_1319: putative sensor with HAMP domain [K07718; EC 2.7.13.3]
  Pjdr2_3537: histidine kinase [K07718; EC 2.7.13.3]
  Pjdr2_0894: histidine kinase [K07718; EC 2.7.13.3]
  Pjdr2_1932: histidine kinase [K07718; EC 2.7.13.3]
  Pjdr2_5331: Cache sensor signal transduction histidine kinase [K07718; EC 2.7.13.3]
  Pjdr2_5081: histidine kinase [K07718; EC 2.7.13.3]
  Pjdr2_5583: histidine kinase [K07718; EC 2.7.13.3]
  Pjdr2_4128: histidine kinase [K07718; EC 2.7.13.3]
  Pjdr2_0665: putative sensor with HAMP domain [K07718; EC 2.7.13.3]
  Pjdr2_4059: putative sensor with HAMP domain [K07718; EC 2.7.13.3]
  Pjdr2_1766: putative sensor with HAMP domain [K07718; EC 2.7.13.3]
  Pjdr2_5438: signal transduction histidine kinase, LytS [K07718; EC 2.7.13.3]
  Pjdr2_5531: putative sensor with HAMP domain [K07718; EC 2.7.13.3]
  Pjdr2_5592: histidine kinase [K07718; EC 2.7.13.3]
  Pjdr2_5318: putative sensor with HAMP domain [K07718; EC 2.7.13.3]
  Pjdr2_5241: putative sensor with HAMP domain [K07718; EC 2.7.13.3]
  Pjdr2_5270: putative sensor with HAMP domain [K07718; EC 2.7.13.3]
  Pjdr2_5621: putative sensor with HAMP domain [K07718; EC 2.7.13.3]
  Pjdr2_6207: histidine kinase [K07718; EC 2.7.13.3]
  Pjdr2_6240: histidine kinase internal region [K07718; EC 2.7.13.3]
  Pjdr2_5959: histidine kinase [K07718; EC 2.7.13.3]
  Pjdr2_5045: putative sensor with HAMP domain [K07718; EC 2.7.13.3]
  Pjdr2_2979: histidine kinase [K07718; EC 2.7.13.3]
  Pjdr2_5061: putative sensor with HAMP domain [K07718; EC 2.7.13.3]
  Pjdr2_5067: histidine kinase [K07718; EC 2.7.13.3]
  Pjdr2_5103: histidine kinase [K07718; EC 2.7.13.3]
  Pjdr2_3611: putative sensor with HAMP domain [K07718; EC 2.7.13.3]
  Pjdr2_3635: putative sensor with HAMP domain [K07718; EC 2.7.13.3]
  Pjdr2_2534: histidine kinase [K07718; EC 2.7.13.3]
  Pjdr2_2547: putative sensor with HAMP domain [K07718; EC 2.7.13.3]
  Pjdr2_2559: putative sensor with HAMP domain [K07718; EC 2.7.13.3]
  Pjdr2_2575: putative sensor with HAMP domain [K07718; EC 2.7.13.3]
  Pjdr2_3681: putative sensor with HAMP domain [K07718; EC 2.7.13.3]
  Pjdr2_3688: putative sensor with HAMP domain [K07718; EC 2.7.13.3]
  Pjdr2_3706: histidine kinase [K07718; EC 2.7.13.3]
  Pjdr2_3728: putative sensor with HAMP domain [K07718; EC 2.7.13.3]
  Pjdr2_4269: putative sensor with HAMP domain [K07718; EC 2.7.13.3]
  Pjdr2_4276: histidine kinase [K07718; EC 2.7.13.3]
  Pjdr2_4333: Cache sensor signal transduction histidine kinase [K07718; EC 2.7.13.3]
  Pjdr2_4380: histidine kinase [K07718; EC 2.7.13.3]
  Pjdr2_3835: putative sensor with HAMP domain [K07718; EC 2.7.13.3]
  Pjdr2_4040: histidine kinase [K07718; EC 2.7.13.3]
  Pjdr2_4735: putative sensor with HAMP domain [K07718; EC 2.7.13.3]
  Pjdr2_4229: histidine kinase [K07718; EC 2.7.13.3]
  Pjdr2_4289: histidine kinase [K07718; EC 2.7.13.3]
  Pjdr2_4078: putative sensor with HAMP domain [K07718; EC 2.7.13.3]
  Pjdr2_4646: signal transduction histidine kinase, LytS [K07718; EC 2.7.13.3]
  Pjdr2_4700: putative sensor with HAMP domain [K07718; EC 2.7.13.3]
  Pjdr2_3596: putative sensor with HAMP domain [K07718; EC 2.7.13.3]
  Pjdr2_0820: signal transduction histidine kinase, LytS [K07718; EC 2.7.13.3]
  Pjdr2_0841: putative sensor with HAMP domain [K07718; EC 2.7.13.3]
  Pjdr2_0430: histidine kinase [K07718; EC 2.7.13.3]
  Pjdr2_0387: putative sensor with HAMP domain [K07718; EC 2.7.13.3]
  Pjdr2_0742: signal transduction histidine kinase, LytS [K07718; EC 2.7.13.3]
  Pjdr2_0777: putative sensor with HAMP domain [K07718; EC 2.7.13.3]
  Pjdr2_0269: histidine kinase [K07718; EC 2.7.13.3]
  Pjdr2_0906: histidine kinase [K07718; EC 2.7.13.3]
  Pjdr2_1761: signal transduction histidine kinase, LytS [K07718; EC 2.7.13.3]
  Pjdr2_0948: putative sensor with HAMP domain [K07718; EC 2.7.13.3]
  Pjdr2_0954: putative sensor with HAMP domain [K07718; EC 2.7.13.3]
  Pjdr2_0726: histidine kinase [K07718; EC 2.7.13.3]
  Pjdr2_0675: histidine kinase [K07718; EC 2.7.13.3]
  Pjdr2_0689: putative sensor with HAMP domain [K07718; EC 2.7.13.3]
  Pjdr2_1668: putative sensor with HAMP domain [K07718; EC 2.7.13.3]
  Pjdr2_0189: histidine kinase [K07718; EC 2.7.13.3]
  Pjdr2_0198: histidine kinase [K07718; EC 2.7.13.3]
  Pjdr2_1294: putative sensor with HAMP domain [K07718; EC 2.7.13.3]
  Pjdr2_1445: putative sensor with HAMP domain [K07718; EC 2.7.13.3]
  Pjdr2_1458: histidine kinase [K07718; EC 2.7.13.3]
  Pjdr2_1989: putative sensor with HAMP domain [K07718; EC 2.7.13.3]
  Pjdr2_1677: histidine kinase [K07718; EC 2.7.13.3]
  Pjdr2_1939: putative sensor with HAMP domain [K07718; EC 2.7.13.3]
  Pjdr2_0966: putative sensor with HAMP domain [K07718; EC 2.7.13.3]
  Pjdr2_1156: histidine kinase [K07718; EC 2.7.13.3]
  Pjdr2_1158: histidine kinase [K07718; EC 2.7.13.3]
  Pjdr2_1333: histidine kinase [K07718; EC 2.7.13.3]
  Pjdr2_2064: histidine kinase [K07718; EC 2.7.13.3]
  Pjdr2_5582: two component transcriptional regulator, AraC family [K07720]
  Pjdr2_0666: two component transcriptional regulator, AraC family [K07720]
  Pjdr2_1933: two component transcriptional regulator, AraC family [K07720]
  Pjdr2_5437: two component transcriptional regulator, AraC family [K07720]
  Pjdr2_5530: two component transcriptional regulator, AraC family [K07720]
  Pjdr2_5240: two component transcriptional regulator, AraC family [K07720]
  Pjdr2_5593: two component transcriptional regulator, AraC family [K07720]
  Pjdr2_5317: two component transcriptional regulator, AraC family [K07720]
  Pjdr2_5319: two component transcriptional regulator, AraC family [K07720]
  Pjdr2_5257: transcriptional regulator, AraC family [K07720]
  Pjdr2_5269: two component transcriptional regulator, AraC family [K07720]
  Pjdr2_5620: two component transcriptional regulator, AraC family [K07720]
  Pjdr2_5332: two component transcriptional regulator, AraC family [K07720]
  Pjdr2_6203: two component transcriptional regulator, AraC family [K07720]
  Pjdr2_6239: two component transcriptional regulator, AraC family [K07720]
  Pjdr2_5958: two component transcriptional regulator, AraC family [K07720]
  Pjdr2_5082: two component transcriptional regulator, AraC family [K07720]
  Pjdr2_5044: two component transcriptional regulator, AraC family [K07720]
  Pjdr2_2980: two component transcriptional regulator, AraC family [K07720]
  Pjdr2_5060: two component transcriptional regulator, AraC family [K07720]
  Pjdr2_5068: two component transcriptional regulator, AraC family [K07720]
  Pjdr2_5102: two component transcriptional regulator, AraC family [K07720]
  Pjdr2_3610: two component transcriptional regulator, AraC family [K07720]
  Pjdr2_3634: two component transcriptional regulator, AraC family [K07720]
  Pjdr2_2535: two component transcriptional regulator, AraC family [K07720]
  Pjdr2_2546: two component transcriptional regulator, AraC family [K07720]
  Pjdr2_2558: two component transcriptional regulator, AraC family [K07720]
  Pjdr2_2574: two component transcriptional regulator, AraC family [K07720]
  Pjdr2_3682: two component transcriptional regulator, AraC family [K07720]
  Pjdr2_3687: two component transcriptional regulator, AraC family [K07720]
  Pjdr2_3705: two component transcriptional regulator, AraC family [K07720]
  Pjdr2_3727: two component transcriptional regulator, AraC family [K07720]
  Pjdr2_4157: transcriptional regulator, AraC family [K07720]
  Pjdr2_4218: transcriptional regulator, AraC family [K07720]
  Pjdr2_4254: two component transcriptional regulator, AraC family [K07720]
  Pjdr2_4268: two component transcriptional regulator, AraC family [K07720]
  Pjdr2_4275: two component transcriptional regulator, AraC family [K07720]
  Pjdr2_4334: two component transcriptional regulator, AraC family [K07720]
  Pjdr2_4381: two component transcriptional regulator, AraC family [K07720]
  Pjdr2_3834: two component transcriptional regulator, AraC family [K07720]
  Pjdr2_4039: two component transcriptional regulator, AraC family [K07720]
  Pjdr2_4058: two component transcriptional regulator, AraC family [K07720]
  Pjdr2_4129: two component transcriptional regulator, AraC family [K07720]
  Pjdr2_4184: transcriptional regulator, AraC family [K07720]
  Pjdr2_4734: two component transcriptional regulator, AraC family [K07720]
  Pjdr2_4228: two component transcriptional regulator, AraC family [K07720]
  Pjdr2_4288: two component transcriptional regulator, AraC family [K07720]
  Pjdr2_4077: two component transcriptional regulator, AraC family [K07720]
  Pjdr2_4645: two component transcriptional regulator, AraC family [K07720]
  Pjdr2_4701: two component transcriptional regulator, AraC family [K07720]
  Pjdr2_3536: two component transcriptional regulator, AraC family [K07720]
  Pjdr2_3595: two component transcriptional regulator, AraC family [K07720]
  Pjdr2_0819: two component transcriptional regulator, AraC family [K07720]
  Pjdr2_0842: two component transcriptional regulator, AraC family [K07720]
  Pjdr2_0388: two component transcriptional regulator, AraC family [K07720]
  Pjdr2_0431: two component transcriptional regulator, AraC family [K07720]
  Pjdr2_0743: two component transcriptional regulator, AraC family [K07720]
  Pjdr2_0776: two component transcriptional regulator, AraC family [K07720]
  Pjdr2_0268: two component transcriptional regulator, AraC family [K07720]
  Pjdr2_1726: transcriptional regulator, AraC family [K07720]
  Pjdr2_0895: two component transcriptional regulator, AraC family [K07720]
  Pjdr2_0905: two component transcriptional regulator, AraC family [K07720]
  Pjdr2_1760: two component transcriptional regulator, AraC family [K07720]
  Pjdr2_1767: two component transcriptional regulator, AraC family [K07720]
  Pjdr2_0947: two component transcriptional regulator, AraC family [K07720]
  Pjdr2_0955: two component transcriptional regulator, AraC family [K07720]
  Pjdr2_0727: two component transcriptional regulator, AraC family [K07720]
  Pjdr2_0676: two component transcriptional regulator, AraC family [K07720]
  Pjdr2_0688: two component transcriptional regulator, AraC family [K07720]
  Pjdr2_1154: two component transcriptional regulator, AraC family [K07720]
  Pjdr2_1667: two component transcriptional regulator, AraC family [K07720]
  Pjdr2_1854: two component transcriptional regulator, AraC family [K07720]
  Pjdr2_0190: two component transcriptional regulator, AraC family [K07720]
  Pjdr2_0199: two component transcriptional regulator, AraC family [K07720]
  Pjdr2_1295: two component transcriptional regulator, AraC family [K07720]
  Pjdr2_1444: two component transcriptional regulator, AraC family [K07720]
  Pjdr2_1459: two component transcriptional regulator, AraC family [K07720]
  Pjdr2_1990: two component transcriptional regulator, AraC family [K07720]
  Pjdr2_2003: two component transcriptional regulator, AraC family [K07720]
  Pjdr2_1678: two component transcriptional regulator, AraC family [K07720]
  Pjdr2_1684: transcriptional regulator, AraC family [K07720]
  Pjdr2_1940: two component transcriptional regulator, AraC family [K07720]
  Pjdr2_0967: two component transcriptional regulator, AraC family [K07720]
  Pjdr2_0975: two component transcriptional regulator, AraC family [K07720]
  Pjdr2_2072: transcriptional regulator, AraC family [K07720]
  Pjdr2_1159: two component transcriptional regulator, AraC family [K07720]
  Pjdr2_1318: two component transcriptional regulator, AraC family [K07720]
  Pjdr2_1334: two component transcriptional regulator, AraC family [K07720]
  Pjdr2_1341: two component transcriptional regulator, AraC family [K07720]
  Pjdr2_1485: transcriptional regulator, AraC family [K07720]
  Pjdr2_2023: two component transcriptional regulator, AraC family [K07720]
  Pjdr2_2065: two component transcriptional regulator, AraC family [K07720]
  Pjdr2_2648: protein tyrosine phosphatase [K25307; EC 3.1.3.48]
  Pjdr2_5827: UDP-N-acetylglucosamine 2-epimerase [K01791; EC 5.1.3.14]
  Pjdr2_1509: glycoside hydrolase family 9 [K01179; EC 3.2.1.4]
  Pjdr2_6111: glycoside hydrolase family 5 [K01179; EC 3.2.1.4]
  Pjdr2_4071: glycoside hydrolase family 5 [K01179; EC 3.2.1.4]
  Pjdr2_5185: glycoside hydrolase family 5 [K01179; EC 3.2.1.4]
  Pjdr2_4271: Ricin B lectin [K01179; EC 3.2.1.4]
  Pjdr2_5766: anti-sigma-28 factor, FlgM [K02398]

The pathway described above: Two-component system - Paenibacillus sp. JDR-2
KEGG pathway pjd02020
Class: Environmental Information Processing > Signal transduction
